Solute transport > carrier-mediated transport > APC superfamily > AAAP family > solute transporter (AAAP)
Malus domestica, MapMan bin assignment (PLAZA 5.0)

Identifier: 24.2.3.4.7
Parent bin: Solute transport > carrier-mediated transport > APC superfamily > AAAP family

Genes assigned to this bin (23):
MD16G1053900, MD07G1229200, MD14G1088200, MD17G1243600, MD12G1144700, MD09G1077400, MD13G1071900, MD17G1067800, MD09G1051600, MD09G1077200, MD13G1279400, MD15G1064300, MD16G1072500, MD06G1044000, MD07G1171200, MD04G1027800, MD01G1161200, MD17G1067600, MD01G1104700, MD01G1161300, MD17G1217500, MD00G1130600, MD13G1071800
